Organism: Cellulomonas carbonis T26. Proteins placed by automatic annotation (unreviewed entries).

Sub-pathway: chorismate from D-erythrose 4-phosphate and phosphoenolpyruvate
Step 1 of 7: 3-deoxy-7-phosphoheptulonate synthase (EC 2.5.1.54). Genes: N868_14630 (A0A0A0BPV6)
  D-erythrose 4-phosphate + phosphoenolpyruvate + H2O = 7-phospho-2-dehydro-3-deoxy-D-arabino-heptonate + phosphate [RHEA:14717]
Step 2 of 7: 3-dehydroquinate synthase (EC 4.2.3.4). Genes: aroB (N868_16660, A0A0A0BR53)
  7-phospho-2-dehydro-3-deoxy-D-arabino-heptonate = 3-dehydroquinate + phosphate [RHEA:21968]
Step 3 of 7: 3-dehydroquinate dehydratase (EC 4.2.1.10). Genes: aroQ (N868_16670, A0A0A0BNM5)
  3-dehydroquinate = 3-dehydroshikimate + H2O [RHEA:21096]
Step 5 of 7: shikimate kinase (EC 2.7.1.71). Genes: aroK (N868_16655, A0A0A0BQ55)
  shikimate + ATP = 3-phosphoshikimate + ADP + H(+) [RHEA:13121]
Step 6 of 7: 3-phosphoshikimate 1-carboxyvinyltransferase (EC 2.5.1.19). Genes: aroA (N868_02700, A0A0A0BUG3)
  3-phosphoshikimate + phosphoenolpyruvate = 5-O-(1-carboxyvinyl)-3-phosphoshikimate + phosphate [RHEA:21256]
Step 7 of 7: chorismate synthase (EC 4.2.3.5). Genes: aroC (N868_16650, A0A0A0BQ58)
  5-O-(1-carboxyvinyl)-3-phosphoshikimate = chorismate + phosphate [RHEA:21020]

Pathway: chorismate biosynthesis (metabolic intermediate biosynthesis) in Cellulomonas carbonis T26.
